Gluconeogenesis in Pseudoramibacter porci

Class: Carbohydrate biosynthesis. Proteins placed by automatic annotation (unreviewed entries).

Member: fructose-bisphosphatase (EC 3.1.3.11). Genes: fbp (FYJ52_03150, A0A7X2NFA4)
  beta-D-fructose 1,6-bisphosphate + H2O = beta-D-fructose 6-phosphate + phosphate [RHEA:11064]
Member: glucose-6-phosphate isomerase (EC 5.3.1.9). Genes: pgi (FYJ52_08240, A0A7X2NH43)
  alpha-D-glucose 6-phosphate = beta-D-fructose 6-phosphate [RHEA:11816]
Member: triose-phosphate isomerase (EC 5.3.1.1). Genes: FYJ52_03030 (A0A7X2T9H2), tpiA (FYJ52_09620, A0A7X2TBJ8)
  D-glyceraldehyde 3-phosphate = dihydroxyacetone phosphate [RHEA:18585]
Member: phosphoenolpyruvate carboxykinase (ATP) (EC 4.1.1.49). Genes: pckA (FYJ52_01305, A0A7X2NEE7)
  oxaloacetate + ATP = phosphoenolpyruvate + ADP + CO2 [RHEA:18617]
Member: L-serine ammonia-lyase (EC 4.3.1.17). Genes: sdaAB (FYJ52_02445, A0A7X2TA97)
  L-serine = pyruvate + NH4(+) [RHEA:19169]
Member: pyruvate carboxylase (EC 6.4.1.1). Genes: FYJ52_01450 (A0A7X2NEF3)
  hydrogencarbonate + pyruvate + ATP = oxaloacetate + ADP + phosphate + H(+) [RHEA:20844]
